Coenzyme metabolism > lipoic acid biosynthesis
Lotus japonicus, MapMan bin assignment (PLAZA 5.0)

Identifier: 7.15
Parent bin: Coenzyme metabolism
Child terms with annotated genes: Coenzyme metabolism > lipoic acid biosynthesis > lipoate synthase (1); Coenzyme metabolism > lipoic acid biosynthesis > lipoyltransferase (3)

Coenzyme metabolism > lipoic acid biosynthesis > lipoate synthase (1):
- Lj3g0024444

Coenzyme metabolism > lipoic acid biosynthesis > lipoyltransferase (3):
- Lj1g0004451
- Lj5g0001405
- Lj4g0000942
